MapMan bin: Chromatin organisation > chromatin structure > DNA wrapping > histone (H2B)
Species: Asparagus officinalis
Database: MapMan bin assignment (PLAZA 5.0)
Identifier: 12.1.1.2
Parent bin: Chromatin organisation > chromatin structure > DNA wrapping

Genes assigned to this bin (8):
- evm.TU.AsparagusV1_02.174.V1.1
- evm.TU.AsparagusV1_02.188.V1.1
- evm.TU.AsparagusV1_04.1293.V1.1
- evm.TU.AsparagusV1_05.380.V1.1
- evm.TU.AsparagusV1_07.267.V1.1
- evm.TU.AsparagusV1_08.3466.V1.1
- evm.TU.AsparagusV1_08.3487.V1.1
- evm.TU.AsparagusV1_10.370.V1.1
